1206720.4 (emmamglass/ProbioticsAndWomensHealth): Caprolactam degradation
Organism: Nocardia aobensis NBRC 100429
7 reactions and 38 genes.
The model file names no subsystems; reactions are grouped by the subsystem or pathway that their identifiers have in BiGG, VMH, KEGG or MetaCyc, so a group may be only a fragment of its pathway.
The model names genes by KEGG entries, such as nno:NONO_c63220. These are probably homologs, not this organism's own genes.

- Cyclohexane + NADH + O2 + H+ → Hexalin + H2O + NAD in the cytosol. rxn04754 (EC 1.14.15.-), encoded by nno:NONO_c63220 or nah:F5544_39215 or nno:NONO_c46180 or nno:NONO_c08910 or led:BBK82_00460 or amd:AMED_6400 or nno:NONO_c63170.
- Cyclohexanone + NADH + H+ ⇌ Hexalin + NAD in the cytosol. cyclohexanol:NAD+ oxidoreductase (EC 1.1.1.245, 1.1.1.90), encoded by ag:BAC80215.
- Cyclohexanone + NADPH + O2 + H+ → 2-Oxepanone + H2O + NADP in the cytosol. Cyclohexanone,Nadph:Oxygen Oxidoreductase (6-Hydroxylating 1,2-Lactonizing) (EC 1.14.13.22), encoded by rha:RHA1_ro09035 or nno:NONO_c42820 or aci:ACIAD2339 or bju:BJ6T_68290 or mfj:MFLOJ_28280 or mbb:BCG_1454c.
- 2-Oxepanone + H2O → 6-Hydroxyhexanoate + H+ in the cytosol. epsilon-Caprolactone lactonohydrolase (EC 3.1.1.-, 3.1.1.17), encoded by lmoi:VV02_16325 or buo:BRPE64_ACDS02780 or rjg:CCGE525_02335 or gsn:YC6258_00636 or sct:SCAT_p1569 or aef:GEV26_17260 or pset:THL1_2258 or rrz:CS378_11575 or salj:SMD11_0990 or aoi:AORI_3202 or nah:F5544_31620 or brc:BCCGELA001_30945 or lmoi:VV02_08280 or nno:NONO_c63960.
- 2-Hydroxycyclohexan-1-one + NADPH + O2 + H+ → 1-Oxa-2-oxo-3-hydroxycycloheptane + H2O + NADP in the cytosol. rxn04472 (EC 1.14.13.22), encoded by rha:RHA1_ro09035 or nno:NONO_c42820 or aci:ACIAD2339 or bju:BJ6T_68290 or mfj:MFLOJ_28280 or mbb:BCG_1454c.
- N-Cyclohexylformamide + H+ ⇌ Cyclohexyl isocyanide + H2O in the cytosol. N-cyclohexylformamide hydro-lyase (EC 4.2.1.103), encoded by brn:D1F64_22605 or gur:Gura_3530 or cfi:Celf_2196 or nbr:O3I_032080 or tgr:Tgr7_1680 or strp:F750_6207 or nbe:Back2_10090 or phh:AFB00_20095 or dko:I596_3290.
- FADH2 + 5-Carboxy-2-pentenoyl-CoA → Adipyl-CoA + FAD in the cytosol. dicarboxylate acyl-coa dehydrogenase (c6:0) (EC 1.3.99.-), encoded by gbr:Gbro_4184.

Genes: lmoi:VV02_16325, buo:BRPE64_ACDS02780, rjg:CCGE525_02335, gsn:YC6258_00636, sct:SCAT_p1569, aef:GEV26_17260, pset:THL1_2258, rrz:CS378_11575, salj:SMD11_0990, aoi:AORI_3202, nah:F5544_31620, brc:BCCGELA001_30945, lmoi:VV02_08280, nno:NONO_c63960, nno:NONO_c63220, nah:F5544_39215, nno:NONO_c46180, nno:NONO_c08910, led:BBK82_00460, amd:AMED_6400, nno:NONO_c63170, rha:RHA1_ro09035, nno:NONO_c42820, aci:ACIAD2339, bju:BJ6T_68290, mfj:MFLOJ_28280, mbb:BCG_1454c, brn:D1F64_22605, gur:Gura_3530, cfi:Celf_2196, nbr:O3I_032080, tgr:Tgr7_1680, strp:F750_6207, nbe:Back2_10090, phh:AFB00_20095, dko:I596_3290, gbr:Gbro_4184, ag:BAC80215